AGORA2 Paenisporosarcina sp TG 14: Thiamine metabolism
Organism: Paenisporosarcina sp TG 14
9 reactions and 14 genes.
Reactions are grouped by the subsystem they have in other AGORA2 strains.

1. Glycine oxidase (GLYO), EC 1.4.3.19
   Glycine + O2 -> Hydrogen peroxide + Iminoglycine  (cytoplasm)
   Genes: C406_RS0111135

2. Glycine oxidase (GLYO1), EC 1.4.3.19, 1.4.3.3
   Glycine + H2O + O2 -> glyoxylate + Hydrogen peroxide + Ammonium  (cytoplasm)
   Genes: C406_RS0111135

3. thiazole phosphate synthesis (THZPSN)
   ATP + L-cysteine + 1-deoxy-D-xylulose 5-phosphate + L-tyrosine -> 4-Hydroxy-benzyl alcohol + 4-Methyl-5-(2-phosphoethyl)-thiazole + L-alanine + AMP + CO2 + H2O + H+ + Diphosphate  (cytoplasm)
   Genes: unknown gene and C406_RS0111130 and C406_RS0111120 and (C406_RS0103530 or C406_RS0108550 or C406_RS0107210) and C406_RS0111125 and unknown gene

4. thiamine-phosphate diphosphorylase (TMPPP), EC 2.5.1.3
   2-Methyl-4-amino-5-hydroxymethylpyrimidine diphosphate + 4-Methyl-5-(2-phosphoethyl)-thiazole + H+ -> Diphosphate + Thiamin monophosphate  (cytoplasm)
   Genes: C406_RS0111140 or C406_RS0102965

5. Thiamin Pyrophosphokinase (Ec 2.7.6.2) (TMDPK)
   ATP + Thiamin -> AMP + H+ + Thiamine diphosphate  (cytoplasm)
   Genes: C406_RS0111715

6. thiaminase (TMN), EC 3.5.99.2
   H2O + Thiamin -> 4-Amino-5-hydroxymethyl-2-methylpyrimidine + 4-Methyl-5-(2-hydroxyethyl)-thiazole + H+  (cytoplasm)
   Genes: C406_RS0111145 or C406_RS0102950

7. hydroxymethylpyrimidine kinase (ATP) (HMPK1), EC 2.7.1.49
   4-Amino-5-hydroxymethyl-2-methylpyrimidine + ATP -> 4-Amino-2-methyl-5-phosphomethylpyrimidine + ADP + H+  (cytoplasm)
   Genes: C406_RS0102960

8. phosphomethylpyrimidine kinase (PMPK), EC 2.7.4.7
   4-Amino-2-methyl-5-phosphomethylpyrimidine + ATP -> 2-Methyl-4-amino-5-hydroxymethylpyrimidine diphosphate + ADP  (cytoplasm)
   Genes: C406_RS0102960

9. hydroxyethylthiazole kinase (HETZK), EC 2.7.1.50
   4-Methyl-5-(2-hydroxyethyl)-thiazole + ATP -> 4-Methyl-5-(2-phosphoethyl)-thiazole + ADP + H+  (cytoplasm)
   Genes: C406_RS0102955